Chorismate biosynthesis in Rubritalea profundi

Class: Metabolic intermediate biosynthesis. Proteins placed by automatic annotation (unreviewed entries).

Sub-pathway: chorismate from D-erythrose 4-phosphate and phosphoenolpyruvate
Step 1 of 7: 3-deoxy-7-phosphoheptulonate synthase (EC 2.5.1.54). Genes: BSZ32_03925 (A0A2S7TZR3), BSZ32_17600 (A0A2S7U6N4)
  D-erythrose 4-phosphate + phosphoenolpyruvate + H2O = 7-phospho-2-dehydro-3-deoxy-D-arabino-heptonate + phosphate [RHEA:14717]
Step 4 of 7: shikimate dehydrogenase (NADP(+)) (EC 1.1.1.25). Genes: aroE (BSZ32_04770, A0A2S7TYQ6)
  shikimate + NADP(+) = 3-dehydroshikimate + NADPH + H(+) [RHEA:17737]
Step 5 of 7: shikimate kinase (EC 2.7.1.71). Genes: aroK (BSZ32_12405, A0A2S7U4W1)
  shikimate + ATP = 3-phosphoshikimate + ADP + H(+) [RHEA:13121]
Step 6 of 7: 3-phosphoshikimate 1-carboxyvinyltransferase (EC 2.5.1.19). Genes: aroA (BSZ32_01645, A0A2S7TYM9)
  3-phosphoshikimate + phosphoenolpyruvate = 5-O-(1-carboxyvinyl)-3-phosphoshikimate + phosphate [RHEA:21256]
Step 7 of 7: chorismate synthase (EC 4.2.3.5). Genes: aroC (BSZ32_16915, A0A2S7U4Q8)
  5-O-(1-carboxyvinyl)-3-phosphoshikimate = chorismate + phosphate [RHEA:21020]
